A KEGG organism pathway
Organism: Alteromonas mediterranea U8 (Prokaryotes > Bacteria > other Gammaproteobacteria > Alteromonas)
Genes are placed on KEGG's reference pathway by orthology. The organism may not use every step.

[Reaction sequence 1]
1) Phosphoenolpyruvate + CO2 => Oxaloacetate. Orthophosphate + Oxaloacetate <=> H2O + Phosphoenolpyruvate + CO2 (R00345, EC 4.1.1.31). Catalysed by phosphoenolpyruvate carboxylase: I634_16680.
2) Oxaloacetate => (S)-Malate. (S)-Malate + NAD+ <=> Oxaloacetate + NADH + H+ (R00342, EC 1.1.1.37). Catalysed by malate dehydrogenase: I634_16695.

[Reaction sequence 2 (genes listed for only part of it)]
1) CO2 + D-Ribulose 1,5-bisphosphate => 3-Phospho-D-glycerate. Reaction R00024. No gene is listed for this step.
2) 3-Phospho-D-glycerate => 3-Phospho-D-glyceroyl phosphate. ATP + 3-Phospho-D-glycerate <=> ADP + 3-Phospho-D-glyceroyl phosphate (R01512, EC 2.7.2.3). Catalysed by phosphoglycerate kinase: pgk (I634_04335).
3) 3-Phospho-D-glyceroyl phosphate => D-Glyceraldehyde 3-phosphate. D-Glyceraldehyde 3-phosphate + Orthophosphate + NAD+ <=> 3-Phospho-D-glyceroyl phosphate + NADH + H+ (R01061, EC 1.2.1.12). Catalysed by glyceraldehyde 3-phosphate dehydrogenase (phosphorylating): I634_11655, I634_11690.
4) D-Glyceraldehyde 3-phosphate <=> Glycerone phosphate (R01015, EC 5.3.1.1). Catalysed by triosephosphate isomerase (TIM): I634_09100.
5) D-Glyceraldehyde 3-phosphate + Glycerone phosphate => D-Fructose 1,6-bisphosphate. D-Fructose 1,6-bisphosphate <=> Glycerone phosphate + D-Glyceraldehyde 3-phosphate (R01068, EC 4.1.2.13). Catalysed by fructose-bisphosphate aldolase, class I: I634_04340.
6) D-Fructose 1,6-bisphosphate => D-Fructose 6-phosphate. D-Fructose 1,6-bisphosphate + H2O <=> D-Fructose 6-phosphate + Orthophosphate (R00762, EC 3.1.3.11). Catalysed by fructose-1,6-bisphosphatase I: I634_01085.
7) D-Fructose 6-phosphate + D-Glyceraldehyde 3-phosphate <=> D-Erythrose 4-phosphate + D-Xylulose 5-phosphate (R01067, EC 2.2.1.1). Catalysed by transketolase: I634_04325.
8) D-Erythrose 4-phosphate + Glycerone phosphate => Sedoheptulose 1,7-bisphosphate. Sedoheptulose 1,7-bisphosphate <=> Glycerone phosphate + D-Erythrose 4-phosphate (R01829, EC 4.1.2.13). Catalysed by fructose-bisphosphate aldolase, class I: I634_04340.
9) From the product of step 7: D-Erythrose 4-phosphate + D-Fructose 6-phosphate => Sedoheptulose 7-phosphate + D-Glyceraldehyde 3-phosphate. Sedoheptulose 7-phosphate + D-Glyceraldehyde 3-phosphate <=> D-Erythrose 4-phosphate + D-Fructose 6-phosphate (R08575, EC 2.2.1.2). Catalysed by transaldolase: I634_14930.
10) From the product of step 8: Sedoheptulose 1,7-bisphosphate => Sedoheptulose 7-phosphate. Reaction R01845. No gene is listed for this step.
11) Sedoheptulose 7-phosphate + D-Glyceraldehyde 3-phosphate <=> D-Ribose 5-phosphate + D-Xylulose 5-phosphate (R01641, EC 2.2.1.1). Catalysed by transketolase: I634_04325.
12) D-Ribose 5-phosphate <=> D-Ribulose 5-phosphate (R01056, EC 5.3.1.6). Catalysed by ribose 5-phosphate isomerase A: I634_14465.
13) From the product of step 11: D-Xylulose 5-phosphate => D-Ribulose 5-phosphate. D-Ribulose 5-phosphate <=> D-Xylulose 5-phosphate (R01529, EC 5.1.3.1). Catalysed by ribulose-phosphate 3-epimerase: I634_02485.
14) D-Ribulose 5-phosphate => D-Ribulose 1,5-bisphosphate. ATP + D-Ribulose 5-phosphate <=> ADP + D-Ribulose 1,5-bisphosphate (R01523, EC 2.7.1.19). Catalysed by phosphoribulokinase: I634_18580.

[Further reactions]
- Oxaloacetate => Phosphoenolpyruvate. ATP + Oxaloacetate <=> ADP + Phosphoenolpyruvate + CO2 (R00341, EC 4.1.1.49). Catalysed by phosphoenolpyruvate carboxykinase (ATP): I634_18615.
- (S)-Malate <=> Pyruvate + CO2. (S)-Malate + NADP+ <=> Pyruvate + CO2 + NADPH + H+ (R00216, EC 1.1.1.40). Catalysed by malate dehydrogenase (oxaloacetate-decarboxylating)(NADP+): I634_17420.

Name of this pathway: Carbon fixation in photosynthetic organisms - Alteromonas mediterranea U8
KEGG pathway amao00710
Class: Metabolism > Energy metabolism

[Modules complete in this genome]
- CAM (Crassulacean acid metabolism), dark (M00168)
